One subsystem of EMBL GEMs Thermosipho melanesiensis BI429, a genome-scale metabolic model of Thermosipho melanesiensis BI429: 5 reactions and 1 gene.
The model file names no subsystems; reactions are grouped by the subsystem or pathway that their identifiers have in BiGG, VMH, KEGG or MetaCyc, so a group may be only a fragment of its pathway.

1. 3  nucleotidase  3  AMP, EC 3.1.3.6
   H2O + 3'-AMP => Adenosine + Phosphate  (cytosol)
   Genes: WP_012057420.1

2. 3  nucleotidase  3  UMP, EC 3.1.3.6
   H2O + 3'-UMP => Phosphate + Uridine  (cytosol)
   Genes: WP_012057420.1

3. 3  nucleotidase  3  cMP, EC 3.1.3.6
   H2O + 3'-cmp => Cytidine + Phosphate  (cytosol)
   Genes: WP_012057420.1

4. 3  nucleotidase  guanosine 3  phosphate, EC 3.1.3.6
   H2O + 3'-GMP => Guanosine + Phosphate  (cytosol)
   Genes: WP_012057420.1

5. Uricase, EC 1.7.3.3
   2 H2O + O2 + Urate => Allantoin + CO2 + Hydrogen peroxide  (cytosol)

Subsystem: Nucleotides and nucleic acids